Organism: Sulfurimonas sediminis. Proteins placed by automatic annotation (unreviewed entries).

Sub-pathway: D-glycero-alpha-D-manno-heptose 7-phosphate and D-glycero-beta-D-manno-heptose 7-phosphate from sedoheptulose 7-phosphate
Step 1 of 1: D-sedoheptulose-7-phosphate isomerase (EC 5.3.1.28). Genes: gmhA (FJR45_04015, A0A7M1B0B8)
  2 D-sedoheptulose 7-phosphate = D-glycero-alpha-D-manno-heptose 7-phosphate + D-glycero-beta-D-manno-heptose 7-phosphate [RHEA:27489]

Pathway: D-glycero-D-manno-heptose 7-phosphate biosynthesis (carbohydrate biosynthesis) in Sulfurimonas sediminis.
